Carnitine biosynthesis in Eremothecium sinecaudum

Class: Amine and polyamine biosynthesis. Proteins placed by automatic annotation (unreviewed entries).

Member: trimethyllysine dioxygenase (EC 1.14.11.8). Genes: AW171_hschr31887 (A0A0X8HRD3)
  N(6),N(6),N(6)-trimethyl-L-lysine + 2-oxoglutarate + O2 = (3S)-3-hydroxy-N(6),N(6),N(6)-trimethyl-L-lysine + succinate + CO2 [RHEA:14181]
